ALE1
Organism: Arabidopsis thaliana

Receptors in cell-cell communication lists:
- ALE2 (Receptor-like serine/threonine-protein kinase ALE2): listed by PlantPhoneDB; from STRING
- CR4: listed by PlantPhoneDB; from STRING
- GSO1 (LRR receptor-like serine/threonine-protein kinase GSO1): listed by PlantPhoneDB; from STRING
- GSO2 (LRR receptor-like serine/threonine-protein kinase GSO2): listed by PlantPhoneDB; from STRING